Pathway: Glycerolipid metabolism - Dendrobium catenatum
KEGG pathway dct00561
Organism: Dendrobium catenatum (Eukaryotes > Plants > Monocots > Orchid family)
The steps and any description are KEGG's general ones. This genome's genes are matched to them by orthology.
Class: Metabolism > Lipid metabolism

Triacylglycerol biosynthesis (module M00089, complete in this genome):
1) sn-Glycerol 3-phosphate => 1-Acyl-sn-glycerol 3-phosphate. sn-Glycerol 3-phosphate + Acyl-CoA <=> 1-Acyl-sn-glycerol 3-phosphate + CoA (R00851, EC 2.3.1.15). Catalysed by glycerol-3-phosphate O-acyltransferase: 110106934; glycerol-3-phosphate O-acyltransferase 3/4: 110106581, 110111833; glycerol-3-phosphate acyltransferase: 110097930, 110116140, 110114197, 110095214, 110100348, 110111754, 110096708, 110097102, 110100145, 110114007.
2) 1-Acyl-sn-glycerol 3-phosphate => Phosphatidate. Phosphatidate + CoA <=> 1-Acyl-sn-glycerol 3-phosphate + Acyl-CoA (R02241, EC 2.3.1.51). Catalysed by 1-acyl-sn-glycerol-3-phosphate acyltransferase: 110100965; lysocardiolipin and lysophospholipid acyltransferase: 110108363; lysophospholipid acyltransferase: 110091799, 110113077; lysophosphatidic acid acyltransferase / lysophosphatidylinositol acyltransferase: 110097752; TAG lipase / steryl ester hydrolase / phospholipase A2 / LPA acyltransferase: 110105735, 110097141.
3) Phosphatidate => 1,2-Diacyl-sn-glycerol. Phosphatidate + H2O <=> 1,2-Diacyl-sn-glycerol + Orthophosphate (R02239, EC 3.1.3.4). Catalysed by phosphatidate phosphatase LPIN: 110101268, 110109595; diacylglycerol diphosphate phosphatase / phosphatidate phosphatase: 110116165, 110110049, 110098364.
4) 1,2-Diacyl-sn-glycerol => Triacylglycerol. Triacylglycerol + CoA <=> 1,2-Diacyl-sn-glycerol + Acyl-CoA (R02251, EC 2.3.1.20). Catalysed by diacylglycerol O-acyltransferase 1: 110107905, 110097309; diacylglycerol O-acyltransferase 2, plant: 110110262, 110112107; diacylglycerol O-acyltransferase 3, plant: 110102059; diacylglycerol/phytol O-acyltransferase: 110113417.

Acylglycerol degradation (module M00098, complete in this genome):
1) Triacylglycerol => 1,2-Diacyl-sn-glycerol. Triacylglycerol + H2O <=> 1,2-Diacyl-sn-glycerol + Fatty acid (R02250, EC 3.1.1.3). Catalysed by TAG lipase / steryl ester hydrolase / phospholipase A2 / LPA acyltransferase: 110105735, 110097141.
2) 1,2-Diacyl-sn-glycerol => 1-Acylglycerol. 1,2-Diacyl-sn-glycerol + H2O <=> 1-Acylglycerol + Fatty acid (R02687, EC 3.1.1.3). Catalysed by TAG lipase / steryl ester hydrolase / phospholipase A2 / LPA acyltransferase: 110105735, 110097141.
3) 1-Acylglycerol => Glycerol. 1-Acylglycerol + H2O <=> Glycerol + Fatty acid (R01351, EC 3.1.1.23). Catalysed by acylglycerol lipase: 110109547, 110097215, 110114090.

Sulfoquinovosyldiacylglycerol (SQDG) biosynthesis, glucose-1P => SQDG (module M01048, complete in this genome):
1) D-Glucose 1-phosphate => UDP-glucose. UTP + D-Glucose 1-phosphate <=> Diphosphate + UDP-glucose (R00289, EC 2.7.7.9). Catalysed by UTP---glucose-1-phosphate uridylyltransferase: 110112952.
2) UDP-glucose => UDP-6-sulfoquinovose. UDP-glucose + Sulfite <=> UDP-6-sulfoquinovose + H2O (R05775, EC 3.13.1.1). Catalysed by UDP-sulfoquinovose synthase: 110093137.
3) UDP-6-sulfoquinovose + 1,2-Diacyl-sn-glycerol => Sulfoquinovosyldiacylglycerol. UDP-6-sulfoquinovose + 1,2-Diacyl-sn-glycerol <=> Sulfoquinovosyldiacylglycerol + UDP (R06867). Catalysed by sulfoquinovosyltransferase: 110115617, 110108444.

Further reactions:
sn-Glycerol 3-phosphate => Glycerol. sn-Glycerol 3-phosphate + H2O <=> Glycerol + Orthophosphate (R00841, EC 3.1.3.21). Catalysed by (DL)-glycerol-3-phosphatase: 110100301.
Glycerol => sn-Glycerol 3-phosphate. ATP + Glycerol <=> ADP + sn-Glycerol 3-phosphate (R00847, EC 2.7.1.30). Catalysed by glycerol kinase: 110094061.
1,2-Diacyl-sn-glycerol => Phosphatidate. ATP + 1,2-Diacyl-sn-glycerol <=> ADP + Phosphatidate (R02240, EC 2.7.1.107). Catalysed by diacylglycerol kinase (ATP): 110101260, 110107007, 110102788, 110105451, 110115943, 110097868.
1,2-Diacyl-3-beta-D-galactosyl-sn-glycerol => Digalactosyl-diacylglycerol. 1,2-Diacyl-3-beta-D-galactosyl-sn-glycerol + UDP-alpha-D-galactose <=> Digalactosyl-diacylglycerol + UDP (R04469, EC 2.4.1.241). Catalysed by digalactosyldiacylglycerol synthase: 110102539, 110094970.
Digalactosyl-diacylglycerol => 1,2-Diacyl-3-beta-D-galactosyl-sn-glycerol. Digalactosyl-diacylglycerol + H2O <=> 1,2-Diacyl-3-beta-D-galactosyl-sn-glycerol + D-Galactose (R04470, EC 3.2.1.22). Catalysed by alpha-galactosidase: 110108280, 110094537, 110115543.
1,2-Diacyl-3-beta-D-galactosyl-sn-glycerol => 1,2-Diacyl-3-O-[beta-D-galactosyl-(1->6)-beta-D-galactosyl]-sn-glycerol. 2 1,2-Diacyl-3-beta-D-galactosyl-sn-glycerol <=> 1,2-Diacyl-3-O-[beta-D-galactosyl-(1->6)-beta-D-galactosyl]-sn-glycerol + 1,2-Diacyl-sn-glycerol (R04472, EC 2.4.1.184). Catalysed by galactolipid galactosyltransferase: 110112370.
1,2-Diacyl-sn-glycerol => 1,2-Diacyl-3-beta-D-galactosyl-sn-glycerol. UDP-alpha-D-galactose + 1,2-Diacyl-sn-glycerol <=> UDP + 1,2-Diacyl-3-beta-D-galactosyl-sn-glycerol (R02691, EC 2.4.1.46). Catalysed by 1,2-diacylglycerol 3-beta-galactosyltransferase: 110103531, 110103945, 110104020.
1,2-Diacyl-sn-glycerol => Triacylglycerol. Phospholipid + 1,2-Diacyl-sn-glycerol <=> Lysophospholipid + Triacylglycerol (R05333, EC 2.3.1.158). Catalysed by phospholipid:diacylglycerol acyltransferase: 110096119.
D-Glyceraldehyde <=> D-Glycerate. D-Glyceraldehyde + NAD+ + H2O <=> D-Glycerate + NADH + H+ (R01752, EC 1.2.1.3). Catalysed by aldehyde dehydrogenase (NAD+): 110108951, 110108968, 110093212, 110114830, 110095358, 110104263; aldehyde dehydrogenase family 7 member A1: 110096635.
D-Glycerate => 3-Phospho-D-glycerate. ATP + D-Glycerate <=> ADP + 3-Phospho-D-glycerate (R01514, EC 2.7.1.31). Catalysed by D-glycerate 3-kinase: 110096698, 110115901.
Glycerol <=> D-Glyceraldehyde. Glycerol + NADP+ <=> D-Glyceraldehyde + NADPH + H+ (R01041, EC 1.1.1.2). Catalysed by alcohol dehydrogenase (NADP+): 110114175, 110114164, 110114165, 110115211, 110093981, 114579930.

Modules complete in this genome:
Acylglycerol degradation (M00098)
Triacylglycerol biosynthesis (M00089)
Sulfoquinovosyldiacylglycerol (SQDG) biosynthesis, glucose-1P => SQDG (M01048)
